Cell wall biosynthesis in Oceanobacillus jeddahense S5
Subsystem of AGORA2 Oceanobacillus jeddahense S5, a genome-scale metabolic model of Oceanobacillus jeddahense S5, version 2.01. It holds 69 reactions and 30 genes.
Reactions are grouped by the subsystem they have in other AGORA2 strains.

1. CDP-glycerol polyglycerophosphate glycerophosphotransferase
   N-Acetyl-beta-D-mannosaminyl-1,4-N-acetyl-D- glucosaminyldiphosphoundecaprenol + 45 CDPglycerol ⇌ 45 CMP + 45 H+ + Prenol-45n teichoic acid  (cytoplasm)
   MetaNetX MNXR28650

2. D-alanine-polyphosphoribitol ligase
   45 D-alanine + 45 ATP + Prenol-45n teichoic acid → 45 AMP + 45 H2O + 45 Diphosphate + Prenol-45n teichoic acid-alanine substituted  (cytoplasm)
   MetaNetX MNXR28649

3. Teichoic acid D-alanine substituted export
   Peptidoglycan polymer (n-1 subunits) + Prenol-45n teichoic acid-alanine substituted ⇌ glycerol teichoic acid (n=45), linked, D-ala substituted + Undecaprenyl phosphate  (cytoplasm)
   Genes: BN986_RS03795 and BN986_RS03790
   MetaNetX MNXR28654

4. UDP-N-acetylglucosamine:undecaprenylphosphate N-acetylglucosamine -1-phosphate transferase, EC 2.7.8.33
   UDP-N-acetyl-alpha-D-glucosamine(2-) + Undecaprenyl phosphate → UMP + Undecaprenyl diphospho N-acetyl-glucosamine  (cytoplasm)
   Genes: BN986_RS03755 or BN986_RS03915
   MetaNetX MNXR81467

5. Minor teichoic acid synthesis (n=30)
   H2O + 30 UDP-N-acetyl-D-galactosamine(2-) + 30 UDPglucose ⇌ minor teichoic acid (acetylgalactosamine glucose phosphate, n=30) + 30 UDP + 30 UMP  (cytoplasm)
   MetaNetX MNXR84311

6. teichuronic acid n=45 unlinked GalNAc-GlcA repeated
   45 UDP-N-acetyl-D-galactosamine(2-) + 45 UDP-D-glucuronate ⇌ 45 H+ + teichuronic acid (GlcA + GalNac, 45 repeating unit) + 45 UDP + 45 UMP  (cytoplasm)
   Genes: (BN986_RS03805 or BN986_RS03785) and unknown genes
   MetaNetX MNXR67395

7. phospho-N-acetylmuramoyl-pentapeptide-transferase (gamma-glutamate), EC 2.7.8.13
   UDP-N-acetylmuramoyl-L-alanyl-gamma-D-glutamyl-L-lysyl-D-alanyl-D-alanine + Undecaprenyl phosphate → Undecaprenyl-diphospho-N-acetylmuramoyl-L-alanyl-gamma-D-glutamyl-L-lysyl-D-alanyl-D-alanine + UMP  (cytoplasm)
   Genes: BN986_RS11160
   MetaNetX MNXR55822

8. UDP-N-acetylglucosamine-N-acetylmuramyl-(pentapeptide)pyrophosphoryl-undecaprenol N-acetylglucosamine transferase, EC 2.4.1.227
   Undecaprenyl-diphospho-N-acetylmuramoyl-L-alanyl-gamma-D-glutamyl-L-lysyl-D-alanyl-D-alanine + UDP-N-acetyl-alpha-D-glucosamine(2-) → H+ + Undecaprenyl-diphospho-N-acetylmuramoyl-(N-acetylglucosamine)-L-alanyl-gamma-D-glutamyl-L-lysyl-D-alanyl-D-alanine + UDP  (cytoplasm)
   Genes: BN986_RS16460
   MetaNetX MNXR55984

9. glutamine synthetase (uaaGgla), EC 6.3.1.2
   ATP + Ammonium + Undecaprenyl-diphospho-N-acetylmuramoyl-(N-acetylglucosamine)-L-alanyl-gamma-D-glutamyl-L-lysyl-D-alanyl-D-alanine → ADP + H+ + phosphate + Undecaprenyl-diphospho-N-acetylmuramoyl-(N-acetylglucosamine)-L-alanyl-D-isoglutaminyl-L-lysyl-D-alanyl-D-alanine  (cytoplasm)
   Genes: BN986_RS15085 or BN986_RS09660
   MetaNetX MNXR83020

10. phospho-N-acetylmuramoyl-pentapeptide-transferase (meso-2,6-diaminopimelate), EC 2.7.8.13
   Undecaprenyl phosphate + UDP-N-acetylmuramoyl-L-alanyl-D-glutamyl-meso-2,6-diaminopimeloyl-D-alanyl-D-alanine → Undecaprenyl-diphospho-N-acetylmuramoyl-L-alanyl-D-glutamyl-meso-2,6-diaminopimeloyl-D-alanyl-D-alanine + UMP  (cytoplasm)
   Genes: BN986_RS11160
   MetaNetX MNXR4101

11. UDP-N-acetylglucosamine-N-acetylmuramyl-(pentapeptide)pyrophosphoryl-undecaprenol N-acetylglucosamine transferase, EC 2.4.1.227
   UDP-N-acetyl-alpha-D-glucosamine(2-) + Undecaprenyl-diphospho-N-acetylmuramoyl-L-alanyl-D-glutamyl-meso-2,6-diaminopimeloyl-D-alanyl-D-alanine → H+ + Undecaprenyl-diphospho-N-acetylmuramoyl-(N-acetylglucosamine)-L-ala-D-glu-meso-2,6-diaminopimeloyl-D-ala-D-ala + UDP  (cytoplasm)
   Genes: BN986_RS16460
   MetaNetX MNXR55985

12. glutamine synthetase (uaagmda), EC 6.3.1.2
   ATP + Ammonium + Undecaprenyl-diphospho-N-acetylmuramoyl-(N-acetylglucosamine)-L-ala-D-glu-meso-2,6-diaminopimeloyl-D-ala-D-ala → ADP + H+ + phosphate + Undecaprenyl-diphospho-N-acetylmuramoyl-(N-acetylglucosamine)-L-alanyl-D-glutaminyl-meso-2,6-diaminopimeloyl-D-alanyl-D-alanine  (cytoplasm)
   Genes: BN986_RS09660 or BN986_RS15085
   MetaNetX MNXR83021

13. Peptidoglycan subunit synthesis
   Peptidoglycan polymer (n-1 subunits) + H+ + Undecaprenyl-diphospho-N-acetylmuramoyl-(N-acetylglucosamine)-L-ala-D-glu-meso-2,6-diaminopimeloyl-D-ala-D-ala → Peptidoglycan polymer (n subunits) + CO2 + Undecaprenyl diphosphate  (cytoplasm)
   Genes: BN986_RS16140 or BN986_RS03300 or BN986_RS14515
   MetaNetX MNXR67415

14. undecaprenyl-diphosphatase, EC 3.6.1.27
   H2O + Undecaprenyl diphosphate → H+ + phosphate + Undecaprenyl phosphate  (cytoplasm)
   Genes: BN986_RS10210
   MetaNetX MNXR55989

15. Teichoic acid glucose substituted export
   Peptidoglycan polymer (n-1 subunits) + Prenol-45n teichoic acid-glucose substituted ⇌ glycerol teichoic acid (n=45), linked, glucose substituted + Undecaprenyl phosphate  (cytoplasm)
   Genes: BN986_RS03795 and BN986_RS03790
   MetaNetX MNXR28653

16. Teichoic acid unsubstituted export
   Peptidoglycan polymer (n-1 subunits) + Prenol-45n teichoic acid ⇌ glycerol teichoic acid (n=45), linked, unsubstituted + Undecaprenyl phosphate  (cytoplasm)
   Genes: BN986_RS03795 and BN986_RS03790
   MetaNetX MNXR28652

17. Polyglycerol-phosphate alpha-glucosyltransferase
   Prenol-45n teichoic acid + 45 UDPglucose ⇌ 45 H+ + Prenol-45n teichoic acid-glucose substituted + 45 UDP  (cytoplasm)
   Genes: BN986_RS04175
   MetaNetX MNXR80491

18. Ethanolamine ammonia-lyase, EC 4.3.1.7
   Ethanolamine → Acetaldehyde + Ammonium  (cytoplasm)
   Genes: BN986_RS18745 or BN986_RS18750
   Rhea 15316; KEGG R00749; MetaNetX MNXR97968

19. glucosamine-1-phosphate N-acetyltransferase, EC 2.3.1.157
   Acetyl-CoA + D-Glucosamine 1-phosphate → N-Acetyl-D-glucosamine 1-phosphate + CoA + H+  (cytoplasm)
   Genes: BN986_RS00200 and BN986_RS00200
   MetaNetX MNXR2417

20. glutamine synthetase (uaaAgld), EC 6.3.1.2
   ATP + Ammonium + Undecaprenyl-diphospho-N-acetylmuramoyl-(N-acetylglucosamine)-L-alanyl-D-glutamyl-L-lysyl-D-alanyl-D-alanine → ADP + H+ + phosphate + Undecaprenyl-diphospho-N-acetylmuramoyl-(N-acetylglucosamine)-L-alanyl-D-glutaminyl-L-lysyl-D-alanyl-D-alanine  (cytoplasm)
   Genes: BN986_RS15085 or BN986_RS09660
   MetaNetX MNXR83019

21. Hexadecanoyl(palmitoyl)-glycerol-3-phosphate O-acyltransferase
   Glycerol 3-phosphate + fa6coa,Iso-C16:0 CoA Isohexadecanoyl-CoA ⇌ 1-hexadecanoyl-sn-glycerol 3-phosphate + CoA  (cytoplasm)
   Genes: (BN986_RS17965 or BN986_RS24995) and BN986_RS11450
   MetaNetX MNXR80496

22. isoheptadecanoyl-UDP-glucosyltransferase (monoglucosyl)
   1,2-Diisoheptadecanoyl-sn-glycerol + UDPglucose ⇌ H+ + Monoglucosyl-1,2 diisoheptadecanoylglycerol + UDP  (cytoplasm)
   Genes: BN986_RS17195
   MetaNetX MNXR80528

23. isoheptadecanoyl-UDP-glucosyltransferase (diglucosyl)
   Monoglucosyl-1,2 diisoheptadecanoylglycerol + UDPglucose ⇌ Diglucosyl-1,2 diisoheptadecanoylglycerol + H+ + UDP  (cytoplasm)
   Genes: BN986_RS17195
   MetaNetX MNXR80519

24. isoheptadecanoyl-lipoteichoic acid synthesis (n=24), linked, unsubstituted, EC 2.7.8.12
   24 CDPglycerol + Diglucosyl-1,2 diisoheptadecanoylglycerol ⇌ 24 CMP + 24 H+ + Isoheptadecanoyllipoteichoic acid (n=24), linked, unsubstituted  (cytoplasm)
   MetaNetX MNXR28749

25. Isoheptadecanoyl-lipoteichoic acid synthesis n=24 linked glucose substituted
   Isoheptadecanoyllipoteichoic acid (n=24), linked, unsubstituted + 24 UDPglucose ⇌ 24 H+ + Isoheptadecanoyllipoteichoic acid (n=24), linked, glucose substituted + 24 UDP  (cytoplasm)
   Genes: BN986_RS04175
   MetaNetX MNXR80537

26. Isoheptadecanoyl-lipoteichoic acid synthesis n=24 unlinked D-alanine substituted
   24 D-alanine + 24 ATP + Isoheptadecanoyllipoteichoic acid (n=24), linked, unsubstituted → 24 AMP + 24 H2O + Isoheptadecanoyllipoteichoic acid (n=24), linked, D-alanine substituted + 24 Diphosphate  (cytoplasm)
   MetaNetX MNXR28776

27. isoheptadecanoyl-lipoteichoic acid synthesis (n=24), linked, N-acetylglucosamine substituted, EC 2.7.8.-
   Isoheptadecanoyllipoteichoic acid (n=24), linked, unsubstituted + 24 UDP-N-acetyl-alpha-D-glucosamine(2-) ⇌ 24 H+ + Isoheptadecanoyllipoteichoic acid (n=24), linked, N-acetyl-D-glucosamine + 24 UDP  (cytoplasm)
   Genes: BN986_RS03755 or BN986_RS03915
   MetaNetX MNXR67457

28. isopentadecanoyl-UDP-glucosyltransferase (monoglucosyl)
   1,2-Diisopentadecanoyl-sn-glycerol + UDPglucose ⇌ H+ + Monoglucosyl-1,2 diisopentadecanoylglycerol + UDP  (cytoplasm)
   Genes: BN986_RS17195
   MetaNetX MNXR80531

29. isopentadecanoyl-UDP-glucosyltransferase (diglucosyl)
   Monoglucosyl-1,2 diisopentadecanoylglycerol + UDPglucose ⇌ Diglucosyl-1,2 diisopentadecanoylglycerol + H+ + UDP  (cytoplasm)
   Genes: BN986_RS17195
   MetaNetX MNXR80522

30. isotetradecanoyl-UDP-glucosyltransferase (monoglucosyl)
   1,2-Diisotetradecanoyl-sn-glycerol + UDPglucose ⇌ H+ + Monoglucosyl-1,2 diisotetradecanoylglycerol + UDP  (cytoplasm)
   Genes: BN986_RS17195
   MetaNetX MNXR80530

31. isotetradecanoyl-UDP-glucosyltransferase (diglucosyl)
   Monoglucosyl-1,2 diisotetradecanoylglycerol + UDPglucose ⇌ Diglucosyl-1,2 diisotetradecanoylglycerol + H+ + UDP  (cytoplasm)
   Genes: BN986_RS17195
   MetaNetX MNXR80521

32. isohexadecanoyl-UDP-glucosyltransferase (monoglucosyl)
   1,2-Diisohexadecanoyl-sn-glycerol + UDPglucose ⇌ H+ + Monoglucosyl-1,2 diisohexadecanoylglycerol + UDP  (cytoplasm)
   Genes: BN986_RS17195
   MetaNetX MNXR80533

33. isohexadecanoyl-UDP-glucosyltransferase (diglucosyl)
   Monoglucosyl-1,2 diisohexadecanoylglycerol + UDPglucose ⇌ Diglucosyl-1,2 diisohexadecanoylglycerol + H+ + UDP  (cytoplasm)
   Genes: BN986_RS17195
   MetaNetX MNXR80524

34. Myristoyl-UDP-glucosyltransferase monoglucosyl
   1,2-Diacyl-sn-glycerol (ditetradecanoyl, n-C14:0) + UDPglucose ⇌ H+ + Monoglucosyl-1,2 dimyristoylglycerol + UDP  (cytoplasm)
   Genes: BN986_RS17195
   MetaNetX MNXR80526

35. Myristoyl-UDP-glucosyltransferase diglucosyl
   Monoglucosyl-1,2 dimyristoylglycerol + UDPglucose ⇌ Diglucosyl-1,2 dimyristoylglycerol + H+ + UDP  (cytoplasm)
   Genes: BN986_RS17195
   MetaNetX MNXR80517

36. phosphoglucosamine mutase, EC 5.4.2.10
   D-Glucosamine 1-phosphate ⇌ D-Glucosamine 6-phosphate  (cytoplasm)
   Genes: BN986_RS07930
   MetaNetX MNXR4183

37. Palmitoyl-UDP-glucosyltransferase monoglucosyl
   1,2-Diacyl-sn-glycerol (dihexadecanoyl, n-C16:0) + UDPglucose ⇌ H+ + Monoglucosyl-1,2 dipalmitoylglycerol + UDP  (cytoplasm)
   Genes: BN986_RS17195
   MetaNetX MNXR80525

38. Palmitoyl-UDP-glucosyltransferase diglucosyl
   Monoglucosyl-1,2 dipalmitoylglycerol + UDPglucose ⇌ Diglucosyl-1,2 dipalmitoylglycerol + H+ + UDP  (cytoplasm)
   Genes: BN986_RS17195
   MetaNetX MNXR80516

39. Stearoyl-glycerol-3-phosphate O-acyltransferase
   Glycerol 3-phosphate + Stearoyl-CoA (n-C18:0CoA) → 1-octadecanoyl-sn-glycerol 3-phosphate + CoA  (cytoplasm)
   Genes: (BN986_RS24995 or BN986_RS17965) and BN986_RS11450
   MetaNetX MNXR92341

40. Stearoyl-UDP-glucosyltransferase monoglucosyl
   1,2-Diacyl-sn-glycerol (dioctadecanoyl, n-C18:0) + UDPglucose → H+ + Monoglucosyl-1,2 distearoylglycerol + UDP  (cytoplasm)
   Genes: BN986_RS17195
   MetaNetX MNXR94335

41. Stearoyl-UDP-glucosyltransferase diglucosyl
   Monoglucosyl-1,2 distearoylglycerol + UDPglucose → Diglucosyl-1,2 distearoylglycerol + H+ + UDP  (cytoplasm)
   Genes: BN986_RS17195
   MetaNetX MNXR80518

42. stearoyl-lipoteichoic acid synthesis (n=24), linked, unsubstituted, EC 2.7.8.12
   24 CDPglycerol + Diglucosyl-1,2 distearoylglycerol ⇌ 24 CMP + 24 H+ + Stearoyllipoteichoic acid (n=24), linked, unsubstituted  (cytoplasm)
   MetaNetX MNXR28748

43. Stearoyl-lipoteichoic acsd synthesis n=24 linked glucose substituted
   Stearoyllipoteichoic acid (n=24), linked, unsubstituted + 24 UDPglucose ⇌ 24 H+ + Stearoyllipoteichoic acid (n=24), linked, glucose substituted + 24 UDP  (cytoplasm)
   Genes: BN986_RS04175
   MetaNetX MNXR80536

44. Stearoyl-lipoteichoic acid synthesis n=24 unlinked D-alanine substituted
   24 D-alanine + 24 ATP + Stearoyllipoteichoic acid (n=24), linked, unsubstituted → 24 AMP + 24 H2O + 24 Diphosphate + Stearoyllipoteichoic acid (n=24), linked, D-alanine substituted  (cytoplasm)
   MetaNetX MNXR28775

45. stearoyl-lipoteichoic acid synthesis (n=24), linked, N-acetylglucosamine substituted, EC 2.7.8.-
   Stearoyllipoteichoic acid (n=24), linked, unsubstituted + 24 UDP-N-acetyl-alpha-D-glucosamine(2-) ⇌ 24 H+ + Stearoyllipoteichoic acid (n=24), linked, N-acetyl-D-glucosamine + 24 UDP  (cytoplasm)
   Genes: BN986_RS03755 or BN986_RS03915
   MetaNetX MNXR67456

46. Tetradecanoyl-CoA(myristoyl)-glycerol-3-phosphate O-acyltransferase
   Glycerol 3-phosphate + Tetradecanoyl-CoA (n-C14:0CoA) ⇌ 1-tetradecanoyl-sn-glycerol 3-phosphate + CoA  (cytoplasm)
   Genes: (BN986_RS24995 or BN986_RS17965) and BN986_RS11450
   MetaNetX MNXR28660

47. anteisoheptadecanoyl-lipoteichoic acid synthesis (n=24), linked, unsubstituted, EC 2.7.8.12
   24 CDPglycerol + Diglucosyl-1,2 dianteisoheptadecanoylglycerol ⇌ Anteisoheptadecanoyllipoteichoic acid (n=24), linked, unsubstituted + 24 CMP + 24 H+  (cytoplasm)
   MetaNetX MNXR28750

48. Anteisoheptadecanoyl-lipoteichoic acid synthesis n=24 linked glucose substituted
   Anteisoheptadecanoyllipoteichoic acid (n=24), linked, unsubstituted + 24 UDPglucose ⇌ Anteisoheptadecanoyllipoteichoic acid (n=24), linked, glucose substituted + 24 H+ + 24 UDP  (cytoplasm)
   Genes: BN986_RS04175
   MetaNetX MNXR80538

49. Anteisoheptadecanoyl-lipoteichoic acid synthesis n=24 unlinked D-alanine substituted
   Anteisoheptadecanoyllipoteichoic acid (n=24), linked, unsubstituted + 24 D-alanine + 24 ATP → Anteisoheptadecanoyllipoteichoic acid (n=24), linked, D-alanine substituted + 24 AMP + 24 H2O + 24 Diphosphate  (cytoplasm)
   MetaNetX MNXR28777

50. anteisoheptadecanoyl-lipoteichoic acid synthesis (n=24), linked, N-acetylglucosamine substituted, EC 2.7.8.-
   Anteisoheptadecanoyllipoteichoic acid (n=24), linked, unsubstituted + 24 UDP-N-acetyl-alpha-D-glucosamine(2-) ⇌ Anteisoheptadecanoyllipoteichoic acid (n=24), linked, N-acetyl-D-glucosamine + 24 H+ + 24 UDP  (cytoplasm)
   Genes: BN986_RS03915 or BN986_RS03755
   MetaNetX MNXR67458

51. Myristoyl-lipoteichoic acid synthesis n=24 linked glucose substituted
   Myristoyllipoteichoic acid (n=24), linked, unsubstituted + 24 UDPglucose ⇌ 24 H+ + Myristoyllipoteichoic acid (n=24), linked, glucose substituted + 24 UDP  (cytoplasm)
   Genes: BN986_RS04175
   MetaNetX MNXR80535

52. Palmitoyl-lipoteichoic acid synthesis n=24 linked glucose substituted
   Palmitoyllipoteichoic acid (n=24), linked, unsubstituted + 24 UDPglucose ⇌ 24 H+ + Palmitoyllipoteichoic acid (n=24), linked, glucose substituted + 24 UDP  (cytoplasm)
   Genes: BN986_RS04175
   MetaNetX MNXR80534

53. Anteisopentadecanoyl-lipoteichoic acid synthesis n=24 linked glucose substituted
   Anteisopentadecanoyllipoteichoic acid (n=24), linked, unsubstituted + 24 UDPglucose ⇌ Anteisopentadecanoyllipoteichoic acid (n=24), linked, glucose substituted + 24 H+ + 24 UDP  (cytoplasm)
   Genes: BN986_RS04175
   MetaNetX MNXR80541

54. Isotetradecanoyl-lipoteichoic acid synthesis n=24 linked glucose substituted
   Isotetradecanoyllipoteichoic acid (n=24), linked, unsubstituted + 24 UDPglucose ⇌ 24 H+ + Isotetradecanoyllipoteichoic acid (n=24), linked, glucose substituted + 24 UDP  (cytoplasm)
   Genes: BN986_RS04175
   MetaNetX MNXR80539

55. Isopentadecanoyl-lipoteichoic acid synthesis n=24 linked glucose substituted
   Isopentadecanoyllipoteichoic acid (n=24), linked, unsubstituted + 24 UDPglucose ⇌ 24 H+ + Isopentadecanoyllipoteichoic acid (n=24), linked, glucose substituted + 24 UDP  (cytoplasm)
   Genes: BN986_RS04175
   MetaNetX MNXR80540

56. Isohexadecanoyl-lipoteichoic acid synthesis n=24 linked glucose substituted
   Isohexadecanoyllipoteichoic acid (n=24), linked, unsubstituted + 24 UDPglucose ⇌ 24 H+ + Isohexadecanoyllipoteichoic acid (n=24), linked, glucose substituted + 24 UDP  (cytoplasm)
   Genes: BN986_RS04175
   MetaNetX MNXR80542

57. myristoyl-lipoteichoic acid synthesis (n=24), linked, N-acetylglucosamine substituted, EC 2.7.8.-
   Myristoyllipoteichoic acid (n=24), linked, unsubstituted + 24 UDP-N-acetyl-alpha-D-glucosamine(2-) ⇌ 24 H+ + Myristoyllipoteichoic acid (n=24), linked, N-acetyl-D-glucosamine + 24 UDP  (cytoplasm)
   Genes: BN986_RS03755 or BN986_RS03915
   MetaNetX MNXR67455

58. palmitoyl-lipoteichoic acid synthesis (n=24), linked, N-acetylglucosamine substituted, EC 2.7.8.-
   Palmitoyllipoteichoic acid (n=24), linked, unsubstituted + 24 UDP-N-acetyl-alpha-D-glucosamine(2-) ⇌ 24 H+ + Palmitoyllipoteichoic acid (n=24), linked, N-acetyl-D-glucosamine + 24 UDP  (cytoplasm)
   Genes: BN986_RS03915 or BN986_RS03755
   MetaNetX MNXR67454

59. anteisopentadecanoyl-lipoteichoic acid synthesis (n=24), linked, N-acetylglucosamine substituted, EC 2.7.8.-
   Anteisopentadecanoyllipoteichoic acid (n=24), linked, unsubstituted + 24 UDP-N-acetyl-alpha-D-glucosamine(2-) ⇌ Anteisopentadecanoyllipoteichoic acid (n=24), linked, N-acetyl-D-glucosamine + 24 H+ + 24 UDP  (cytoplasm)
   Genes: BN986_RS03755 or BN986_RS03915
   MetaNetX MNXR67461

60. isotetradecanoyl-lipoteichoic acid synthesis (n=24), linked, N-acetylglucosamine substituted, EC 2.7.8.-
   Isotetradecanoyllipoteichoic acid (n=24), linked, unsubstituted + 24 UDP-N-acetyl-alpha-D-glucosamine(2-) ⇌ 24 H+ + Isotetradecanoyllipoteichoic acid (n=24), linked, N-acetyl-D-glucosamine + 24 UDP  (cytoplasm)
   Genes: BN986_RS03755 or BN986_RS03915
   MetaNetX MNXR67459

61. isopentadecanoyl-lipoteichoic acid synthesis (n=24), linked, N-acetylglucosamine substituted, EC 2.7.8.-
   Isopentadecanoyllipoteichoic acid (n=24), linked, unsubstituted + 24 UDP-N-acetyl-alpha-D-glucosamine(2-) ⇌ 24 H+ + Isopentadecanoyllipoteichoic acid (n=24), linked, N-acetyl-D-glucosamine + 24 UDP  (cytoplasm)
   Genes: BN986_RS03915 or BN986_RS03755
   MetaNetX MNXR67460

62. isohexadecanoyl-lipoteichoic acid synthesis (n=24), linked, N-acetylglucosamine substituted, EC 2.7.8.-
   Isohexadecanoyllipoteichoic acid (n=24), linked, unsubstituted + 24 UDP-N-acetyl-alpha-D-glucosamine(2-) ⇌ 24 H+ + Isohexadecanoyllipoteichoic acid (n=24), linked, N-acetyl-D-glucosamine + 24 UDP  (cytoplasm)
   Genes: BN986_RS03915 or BN986_RS03755
   MetaNetX MNXR67462

63. UDP-N-acetylenolpyruvoylglucosamine reductase, EC 1.1.1.158
   H+ + NADPH + UDP-N-acetyl-3-O-(1-carboxyvinyl)-D-glucosamine → NADP+ + UDP-N-acetylmuramate  (cytoplasm)
   Genes: BN986_RS20255
   MetaNetX MNXR55988

64. UDP-N-acetylmuramoyl-L-alanine synthetase, EC 6.3.2.8
   L-alanine + ATP + UDP-N-acetylmuramate → ADP + H+ + phosphate + UDP-N-acetylmuramoyl-L-alanine  (cytoplasm)
   Genes: BN986_RS10125
   MetaNetX MNXR55986

65. UDP-N-acetylmuramoyl-L-alanyl-D-glutamate synthetase, EC 6.3.2.9
   ATP + D-Glutamate + UDP-N-acetylmuramoyl-L-alanine → ADP + H+ + phosphate + UDP-N-acetylmuramoyl-L-alanyl-D-glutamate  (cytoplasm)
   Genes: BN986_RS11165
   MetaNetX MNXR5205

66. UDP-N-acetylmuramoyl-L-alanyl-D-glutamyl-meso-2,6-diaminopimelate synthetase, EC 6.3.2.13
   meso-2,6-Diaminoheptanedioate + ATP + UDP-N-acetylmuramoyl-L-alanyl-D-glutamate → ADP + H+ + phosphate + UDP-N-acetylmuramoyl-L-alanyl-D-gamma-glutamyl-meso-2,6-diaminopimelate  (cytoplasm)
   Genes: BN986_RS21940 or BN986_RS11150
   MetaNetX MNXR5186

67. UDP-N-acetylmuramoyl-L-alanyl-D-glutamyl-meso-2,6-diaminopimeloyl-D-alanyl-D-alanine synthetase, EC 6.3.2.15
   D-Alanyl-D-alanine + ATP + UDP-N-acetylmuramoyl-L-alanyl-D-gamma-glutamyl-meso-2,6-diaminopimelate → ADP + H+ + phosphate + UDP-N-acetylmuramoyl-L-alanyl-D-glutamyl-meso-2,6-diaminopimeloyl-D-alanyl-D-alanine  (cytoplasm)
   MetaNetX MNXR5251

68. Undecaprenyl diphosphate synthase, EC 2.5.1.31
   Farnesyl diphosphate + 8 Isopentenyl diphosphate → 8 Diphosphate + Undecaprenyl diphosphate  (cytoplasm)
   Genes: BN986_RS11775
   MetaNetX MNXR55990

69. URFGTT, EC 2.1.1.-
   2-Octaprenyl-6-methoxy-1,4-benzoquinone + S-Adenosyl-L-methionine → 2-Octaprenyl-3-methyl-6-methoxy-1,4-benzoquinone + S-Adenosyl-L-homocysteine + H+  (cytoplasm)
   Genes: BN986_RS18995
   MetaNetX MNXR56039

Genes: BN986_RS03755, BN986_RS03915, BN986_RS18745, BN986_RS18750, BN986_RS00200, BN986_RS15085, BN986_RS09660, BN986_RS17965, BN986_RS24995, BN986_RS11450, BN986_RS17195, BN986_RS11160, BN986_RS16140, BN986_RS03300, BN986_RS14515, BN986_RS07930, BN986_RS04175, BN986_RS03795, BN986_RS03790, BN986_RS03805, BN986_RS03785, BN986_RS21940, BN986_RS11150, BN986_RS16460, BN986_RS11165, BN986_RS10125, BN986_RS20255, BN986_RS10210, BN986_RS11775, BN986_RS18995